A KEGG organism pathway
Organism: Pteronotus mesoamericanus (Parnell's mustached bat) (Eukaryotes > Animals > Mammals > Chiroptera)
Projected from a reference pathway through KEGG orthologs, so not all of it need apply to this organism.

## Interactions and regulation (reference wiring, genes placed by orthology)
  HTT has lost its interaction with REST.
  The complex of REST + RCOR1 + SIN3A + HDAC2/HDAC1 represses expression of BDNF.
  HTT has lost its interaction with the complex of CLTA/CLTB/CLTC + AP2A2 group (AP2A2, AP2A1, AP2B1, AP2M1, AP2S1, 129065184 [AP2B1], 129066957 [AP2B1], 129070826 [AP2B1]) + HIP1.
  HTT activates MAPK9/MAPK8/MAPK10.
  MAPK9/MAPK8/MAPK10 inhibits KIF5C group (KIF5C, KIF5A, KIF5B, KLC1, KLC4, KLC2, KLC3) by phosphorylation.
  HTT has lost its interaction with HIP1.
  The complex of HIP1 + IFT57 + CASP8 activates CASP3.
  The complex of CREB1 group (CREB1, CREB3L4, CREB3L2, CREB3L3, CREB3, CREB3L1, CREB5) + HTT + TAF4/TAF4B has lost its interaction with PPARGC1A.
  PPARGC1A has lost its interaction with TFAM, NRF1, SOD1, SOD2 and GPX2 group (GPX2, GPX3, GPX7, GPX8, GPX1).
  HTT inhibits STX1A.
  STX1A inhibits CACNA1B.
  The complex of HTT + TP53 induces expression of BAX and BBC3.
  L-Glutamate activates GRM5, GRIN1/GRIN2B and GRIA1 group (GRIA1, GRIA2, GRIA3, GRIA4).
  GRM5 activates 129078244 [GNAQ].
  129078244 [GNAQ] activates PLCB2 group (PLCB2, PLCB3, PLCB4, PLCB1).
  PLCB2 group activates D-myo-Inositol 1,4,5-trisphosphate.
  D-myo-Inositol 1,4,5-trisphosphate activates ITPR1.
  DLG4 activates GRIN1/GRIN2B.
  Calcium cation activates TGM2.
  HTT activates ITPR1.
  HTT inhibits SDHA group (SDHA, SDHB, SDHC, SDHD) and 129068180 [UQCRFS1] group (129068180 [UQCRFS1], 129084412 [CYC1], 129087602 [QCR1], 129076751 [QCR2], 129078685 [QCR2], 129069416 [QCR6], 129063220 [QCR7], 129084220 [QCR7], 129066439 [QCR8], 129087380 [QCR9], 129081642 [QCR10]).
  HTT indirectly inhibits KCNJ10.
  The complex of ERN1 + TRAF2 activates MAP3K5.
  MAP3K5 activates MAP2K7.
  MAP2K7 activates MAPK9/MAPK8/MAPK10 by phosphorylation.
  HTT activates MAP3K10.
  HTT inhibits the complex of PSMA6 group (PSMA6, PSMA2, PSMA4, PSMA7, PSMA8, PSMA5, PSMA1, PSMA3, PSMB6, PSMB7, PSMB3, PSMB2, PSMB5, PSMB1, PSMB4) + PSMC2 group (PSMC2, PSMC1, PSMC4, PSMC6, PSMC3, PSMC5, PSMD2, PSMD1, PSMD3, PSMD9, PSMD12, PSMD11, PSMD6, PSMD7, PSMD13, PSMD4, PSMD14, PSMD8, ADRM1, SEM1, 129079112 [PSMC2], 129075104 [PSMC1], 129074425 [PSMD4], 129075451 [PSMD8]).
  MAP3K10 activates MAP2K7 by phosphorylation.
  129062822 [CYC] group (129062822 [CYC], 129082218 [CYC], 129083450 [CYC], 129084433 [CYC]) activates CASP9.
  CASP9 activates CASP3.
  APAF1 activates CASP9.
  MTOR inhibits the complex of ULK1/ULK2 + ATG13 + RB1CC1 + ATG101 by phosphorylation.
  AMBRA1 activates BECN2/BECN1 by phosphorylation.
  HTT inhibits BECN2/BECN1.
  ATG2B/ATG2A binds WIPI2/WIPI1.
  RB1CC1 activates the complex of BECN2/BECN1 + PIK3R4 + NRBF2 + PIK3C3 + ATG14 by phosphorylation.
  The complex of BECN2/BECN1 + PIK3R4 + NRBF2 + PIK3C3 + ATG14 activates 1-Phosphatidyl-1D-myo-inositol 3-phosphate.
  1-Phosphatidyl-1D-myo-inositol 3-phosphate activates WIPI2/WIPI1.

## Genes
  SDHA (129074559): succinate dehydrogenase [ubiquinone] flavoprotein subunit, mitochondrial isoform X1 [K00234; EC 1.3.5.1]
  SDHB (129075622): succinate dehydrogenase [ubiquinone] iron-sulfur subunit, mitochondrial [K00235; EC 1.3.5.1]
  SDHC (129082086): succinate dehydrogenase cytochrome b560 subunit, mitochondrial [K00236]
  SDHD (129085977): succinate dehydrogenase [ubiquinone] cytochrome b small subunit, mitochondrial [K00237]
  129068180: ubiquinol-cytochrome c reductase iron-sulfur subunit [K00411; EC 7.1.1.8]
  129084412: ubiquinol-cytochrome c reductase cytochrome c1 subunit [K00413]
  129087602: cytochrome b-c1 complex subunit 1, mitochondrial [K00414]
  129076751: cytochrome b-c1 complex subunit 2, mitochondrial [K00415]
  129078685: LOW QUALITY PROTEIN: cytochrome b-c1 complex subunit 2, mitochondrial-like [K00415]
  129069416: ubiquinol-cytochrome c reductase subunit 6 [K00416]
  129063220: ubiquinol-cytochrome c reductase subunit 7 [K00417]
  129084220: ubiquinol-cytochrome c reductase subunit 7 [K00417]
  129066439: ubiquinol-cytochrome c reductase subunit 8 [K00418]
  129087380: ubiquinol-cytochrome c reductase subunit 9 [K00419]
  129081642: ubiquinol-cytochrome c reductase subunit 10 [K00420]
  GPX2 (129065960): glutathione peroxidase 2 [K00432; EC 1.11.1.9]
  GPX3 (129066539): glutathione peroxidase 3 [K00432; EC 1.11.1.9]
  GPX7 (129069699): glutathione peroxidase 7 [K00432; EC 1.11.1.9]
  GPX8 (129071943): probable glutathione peroxidase 8 [K00432; EC 1.11.1.9]
  GPX1 (129087736): glutathione peroxidase 1 [K00432; EC 1.11.1.9]
  PIK3C3 (129078690): phosphatidylinositol 3-kinase catalytic subunit type 3 isoform X1 [K00914; EC 2.7.1.137]
  APAF1 (129071395): apoptotic protease-activating factor 1 [K02084]
  ATP5PB (129063885): ATP synthase F(0) complex subunit B1, mitochondrial [K02127]
  ATP5MC3 (129061960): ATP synthase F(0) complex subunit C3, mitochondrial [K02128]
  ATP5MC1 (129080120): ATP synthase F(0) complex subunit C1, mitochondrial [K02128]
  ATP5MC2 (129084810): ATP synthase F(0) complex subunit C2, mitochondrial [K02128]
  129088538: F-type H+-transporting ATPase subunit c [K02128]
  ATP5PF (129075499): ATP synthase-coupling factor 6, mitochondrial [K02131]
  129069924: F-type H+-transporting ATPase subunit alpha [K02132]
  ATP5F1A (129078697): ATP synthase subunit alpha, mitochondrial [K02132]
  ATP5F1B (129075788): ATP synthase subunit beta, mitochondrial [K02133; EC 7.1.2.2]
  129073752: F-type H+-transporting ATPase subunit delta [K02134]
  129073755: F-type H+-transporting ATPase subunit delta [K02134]
  129080666: F-type H+-transporting ATPase subunit gamma [K02136]
  ATP5F1C (129087071): ATP synthase subunit gamma, mitochondrial isoform X1 [K02136]
  ATP5PO (129074314): ATP synthase subunit O, mitochondrial [K02137]
  129083505: F-type H+-transporting ATPase subunit d [K02138]
  ATP5PD (129086489): ATP synthase subunit d, mitochondrial [K02138]
  BAX (129082924): apoptosis regulator BAX [K02159]
  CASP3 (129064891): caspase-3 isoform X1 [K02187; EC 3.4.22.56]
  129070485: cytochrome c oxidase subunit 4 [K02263]
  129083132: cytochrome c oxidase subunit 4 [K02263]
  129064218: cytochrome c oxidase subunit 5a [K02264]
  129080578: cytochrome c oxidase subunit 5b [K02265]
  129077999: cytochrome c oxidase subunit 6a [K02266]
  129087477: cytochrome c oxidase subunit 6a [K02266]
  129069210: cytochrome c oxidase subunit 6b [K02267]
  129070176: cytochrome c oxidase subunit 6b [K02267]
  129071519: cytochrome c oxidase subunit 6b [K02267]
  129072246: cytochrome c oxidase subunit 6b [K02267]
  129074723: cytochrome c oxidase subunit 6b [K02267]
  129077881: cytochrome c oxidase subunit 6b [K02267]
  129082512: cytochrome c oxidase subunit 6b [K02267]
  129083194: cytochrome c oxidase subunit 6b [K02267]
  129084242: cytochrome c oxidase subunit 6c [K02268]
  COX7A2L (129065908): cytochrome c oxidase subunit 7a [K02270]
  129067112: cytochrome c oxidase subunit 7a [K02270]
  129083211: cytochrome c oxidase subunit 7a [K02270]
  129087868: cytochrome c oxidase subunit 7a [K02270]
  129065349: cytochrome c oxidase subunit 7b [K02271]
  129074346: cytochrome c oxidase subunit 7b [K02271]
  129077717: cytochrome c oxidase subunit 7b [K02271]
  129084869: cytochrome c oxidase subunit 7b [K02271]
  129086072: cytochrome c oxidase subunit 7b [K02271]
  129074665: cytochrome c oxidase subunit 7c [K02272]
  129088401: cytochrome c oxidase subunit 7c [K02272]
  129068626: cytochrome c oxidase subunit 8 [K02273]
  PSMA1 (129080541): proteasome subunit alpha type-1 [K02725; EC 3.4.25.1]
  PSMA2 (129062962): proteasome subunit alpha type-2 [K02726; EC 3.4.25.1]
  PSMA3 (129066001): proteasome subunit alpha type-3 [K02727; EC 3.4.25.1]
  PSMA4 (129082584): proteasome subunit alpha type-4 [K02728; EC 3.4.25.1]
  PSMA5 (129063668): proteasome subunit alpha type-5 [K02729; EC 3.4.25.1]
  PSMA6 (129081886): proteasome subunit alpha type-6 isoform X1 [K02730; EC 3.4.25.1]
  PSMA7 (129070398): proteasome subunit alpha type-7 [K02731; EC 3.4.25.1]
  PSMA8 (129078868): proteasome subunit alpha-type 8 isoform X1 [K02731; EC 3.4.25.1]
  PSMB1 (129088087): proteasome subunit beta type-1 [K02732; EC 3.4.25.1]
  PSMB2 (129069303): proteasome subunit beta type-2 [K02734; EC 3.4.25.1]
  PSMB3 (129086975): proteasome subunit beta type-3 [K02735; EC 3.4.25.1]
  PSMB4 (129062376): proteasome subunit beta type-4 [K02736; EC 3.4.25.1]
  PSMB5 (129074040): proteasome subunit beta type-5 [K02737; EC 3.4.25.1]
  PSMB6 (129072336): proteasome subunit beta type-6 [K02738; EC 3.4.25.1]
  PSMB7 (129079275): proteasome subunit beta type-7 [K02739; EC 3.4.25.1]
  POLR2A (129072298): DNA-directed RNA polymerase II subunit RPB1 [K03006; EC 2.7.7.6]
  129068324: DNA-directed RNA polymerases I, II, and III subunit RPABC5 [K03007]
  129068327: DNA-directed RNA polymerases I, II, and III subunit RPABC5 [K03007]
  129061364: DNA-directed RNA polymerase II subunit RPB11-a-like [K03008]
  129081703: DNA-directed RNA polymerase II subunit RPB11-a-like [K03008]
  POLR2J (129083436): DNA-directed RNA polymerase II subunit RPB11-a [K03008]
  POLR2K (129084041): DNA-directed RNA polymerases I, II, and III subunit RPABC4 [K03009]
  POLR2B (129065533): DNA-directed RNA polymerase II subunit RPB2 [K03010; EC 2.7.7.6]
  POLR2C (129068237): DNA-directed RNA polymerase II subunit RPB3 [K03011]
  POLR2D (129071758): DNA-directed RNA polymerase II subunit RPB4 [K03012]
  POLR2E (129080076): DNA-directed RNA polymerases I, II, and III subunit RPABC1 [K03013]
  POLR2F (129077815): DNA-directed RNA polymerases I, II, and III subunit RPABC2 [K03014]
  POLR2G (129068431): DNA-directed RNA polymerase II subunit RPB7 [K03015]
  POLR2H (129073555): DNA-directed RNA polymerases I, II, and III subunit RPABC3 isoform X1 [K03016]
  POLR2I (129083209): DNA-directed RNA polymerase II subunit RPB9 [K03017]
  PSMD2 (129077083): 26S proteasome non-ATPase regulatory subunit 2 [K03028]
  PSMD4 (129062287): 26S proteasome non-ATPase regulatory subunit 4 isoform X1 [K03029]
  129074425: 26S proteasome regulatory subunit N10 [K03029]
  PSMD14 (129061831): 26S proteasome non-ATPase regulatory subunit 14 [K03030]
  129075451: 26S proteasome regulatory subunit N12 [K03031]
  PSMD8 (129083233): 26S proteasome non-ATPase regulatory subunit 8 [K03031]
  PSMD1 (129069109): 26S proteasome non-ATPase regulatory subunit 1 [K03032]
  PSMD3 (129087043): 26S proteasome non-ATPase regulatory subunit 3 [K03033]
  PSMD12 (129070222): 26S proteasome non-ATPase regulatory subunit 12 [K03035]
  PSMD11 (129070262): 26S proteasome non-ATPase regulatory subunit 11 [K03036]
  PSMD6 (129088511): 26S proteasome non-ATPase regulatory subunit 6 isoform X1 [K03037]
  PSMD7 (129075229): 26S proteasome non-ATPase regulatory subunit 7 [K03038]
  PSMD13 (129073146): 26S proteasome non-ATPase regulatory subunit 13 [K03039]
  PSMC2 (129063103): 26S proteasome regulatory subunit 7 isoform X1 [K03061]
  129079112: 26S proteasome regulatory subunit T1 [K03061]
  PSMC1 (129065838): 26S proteasome regulatory subunit 4 [K03062]
  129075104: 26S proteasome regulatory subunit T2 [K03062]
  PSMC4 (129076643): 26S proteasome regulatory subunit 6B [K03063]
  PSMC6 (129066032): 26S proteasome regulatory subunit 10B [K03064]
  PSMC3 (129081429): 26S proteasome regulatory subunit 6A [K03065]
  PSMC5 (129070204): 26S proteasome regulatory subunit 8 [K03066]
  TBPL2 (129065775): TATA box-binding protein-like 2 [K03120]
  TBPL1 (129067790): TATA box-binding protein-like 1 [K03120]
  TBP (129088077): TATA-box-binding protein [K03120]
  TAF4 (129070591): transcription initiation factor TFIID subunit 4 [K03129]
  TAF4B (129078653): transcription initiation factor TFIID subunit 4 [K03129]
  TRAF2 (129079528): TNF receptor-associated factor 2 [K03173; EC 2.3.2.27]
  NDUFS1 (129080402): NADH-ubiquinone oxidoreductase 75 kDa subunit, mitochondrial [K03934; EC 7.1.1.2]
  NDUFS2 (129082090): NADH dehydrogenase [ubiquinone] iron-sulfur protein 2, mitochondrial [K03935; EC 7.1.1.2]
  NDUFS3 (129081425): NADH dehydrogenase [ubiquinone] iron-sulfur protein 3, mitochondrial [K03936; EC 7.1.1.2]
  NDUFS4 (129071966): NADH dehydrogenase [ubiquinone] iron-sulfur protein 4, mitochondrial [K03937]
  NDUFS5 (129069068): NADH dehydrogenase [ubiquinone] iron-sulfur protein 5 [K03938]
  NDUFS6 (129074405): NADH dehydrogenase [ubiquinone] iron-sulfur protein 6, mitochondrial [K03939]
  NDUFS7 (129080072): NADH dehydrogenase [ubiquinone] iron-sulfur protein 7, mitochondrial isoform X1 [K03940; EC 7.1.1.2]
  NDUFS8 (129068340): NADH dehydrogenase [ubiquinone] iron-sulfur protein 8, mitochondrial [K03941; EC 7.1.1.2]
  NDUFV1 (129068534): NADH dehydrogenase [ubiquinone] flavoprotein 1, mitochondrial [K03942; EC 7.1.1.2]
  NDUFV2 (129081681): NADH dehydrogenase [ubiquinone] flavoprotein 2, mitochondrial [K03943; EC 7.1.1.2]
  NDUFV3 (129074799): NADH dehydrogenase [ubiquinone] flavoprotein 3, mitochondrial isoform X1 [K03944]
  NDUFA1 (129076111): NADH dehydrogenase [ubiquinone] 1 alpha subcomplex subunit 1 [K03945]
  NDUFA2 (129066622): NADH dehydrogenase [ubiquinone] 1 alpha subcomplex subunit 2 [K03946]
  129073794: NADH dehydrogenase (ubiquinone) 1 alpha subcomplex subunit 3 [K03947]
  NDUFA3 (129081580): NADH dehydrogenase [ubiquinone] 1 alpha subcomplex subunit 3 [K03947]
  129062810: NADH dehydrogenase (ubiquinone) 1 alpha subcomplex subunit 4 [K03948]
  129062895: NADH dehydrogenase (ubiquinone) 1 alpha subcomplex subunit 4 [K03948]
  COXFA4 (129062966): cytochrome c oxidase subunit NDUFA4 [K03948]
  COXFA4L2 (129075808): NADH dehydrogenase [ubiquinone] 1 alpha subcomplex subunit 4-like 2 [K03948]
  NDUFA5 (129063510): NADH dehydrogenase [ubiquinone] 1 alpha subcomplex subunit 5 [K03949]
  NDUFA6 (129077877): NADH dehydrogenase [ubiquinone] 1 alpha subcomplex subunit 6 [K03950]
  129075999: NADH dehydrogenase (ubiquinone) 1 alpha subcomplex subunit 7 [K03951]
  NDUFA7 (129078572): NADH dehydrogenase [ubiquinone] 1 alpha subcomplex subunit 7 [K03951]
  NDUFA8 (129079300): NADH dehydrogenase [ubiquinone] 1 alpha subcomplex subunit 8 [K03952]
  NDUFA9 (129074234): NADH dehydrogenase [ubiquinone] 1 alpha subcomplex subunit 9, mitochondrial [K03953]
  NDUFA10 (129068255): NADH dehydrogenase [ubiquinone] 1 alpha subcomplex subunit 10, mitochondrial isoform X1 [K03954]
  NDUFAB1 (129076737): acyl carrier protein, mitochondrial [K03955]
  NDUFA11 (129061573): NADH dehydrogenase [ubiquinone] 1 alpha subcomplex subunit 11 [K03956]
  NDUFB1 (129065821): NADH dehydrogenase [ubiquinone] 1 beta subcomplex subunit 1 [K03957]
  NDUFB2 (129063444): NADH dehydrogenase [ubiquinone] 1 beta subcomplex subunit 2, mitochondrial [K03958]
  129062202: NADH dehydrogenase (ubiquinone) 1 beta subcomplex subunit 3 [K03959]
  NDUFB3 (129080430): NADH dehydrogenase [ubiquinone] 1 beta subcomplex subunit 3 [K03959]
  NDUFB4 (129071855): NADH dehydrogenase [ubiquinone] 1 beta subcomplex subunit 4 [K03960]
  129080483: NADH dehydrogenase (ubiquinone) 1 beta subcomplex subunit 4 [K03960]
  NDUFB5 (129076733): NADH dehydrogenase [ubiquinone] 1 beta subcomplex subunit 5, mitochondrial [K03961]
  129073965: NADH dehydrogenase (ubiquinone) 1 beta subcomplex subunit 6 [K03962]
  NDUFB6 (129078219): NADH dehydrogenase [ubiquinone] 1 beta subcomplex subunit 6 [K03962]
  NDUFB7 (129061437): NADH dehydrogenase [ubiquinone] 1 beta subcomplex subunit 7 [K03963]
  NDUFB8 (129077119): NADH dehydrogenase [ubiquinone] 1 beta subcomplex subunit 8, mitochondrial [K03964]
  NDUFB9 (129084321): NADH dehydrogenase [ubiquinone] 1 beta subcomplex subunit 9 [K03965]
  NDUFB10 (129083592): NADH dehydrogenase [ubiquinone] 1 beta subcomplex subunit 10 [K03966]
  NDUFC1 (129062244): NADH dehydrogenase [ubiquinone] 1 subunit C1, mitochondrial [K03967]
  NDUFC2 (129072781): NADH dehydrogenase [ubiquinone] 1 subunit C2 [K03968]
  BDNF (129080496): brain-derived neurotrophic factor [K04355]
  CASP8 (129080711): caspase-8 [K04398; EC 3.4.22.61]
  CASP9 (129075586): caspase-9 [K04399; EC 3.4.22.62]
  MAP3K10 (129076640): mitogen-activated protein kinase kinase kinase 10 isoform X1 [K04418; EC 2.7.11.25]
  MAP3K5 (129067800): mitogen-activated protein kinase kinase kinase 5 [K04426; EC 2.7.11.25]
  MAP2K7 (129078555): dual specificity mitogen-activated protein kinase kinase 7 isoform X1 [K04431; EC 2.7.12.2]
  MAPK9 (129065007): mitogen-activated protein kinase 9 isoform X1 [K04440; EC 2.7.11.24]
  MAPK8 (129069687): mitogen-activated protein kinase 8 isoform X1 [K04440; EC 2.7.11.24]
  MAPK10 (129085376): mitogen-activated protein kinase 10 isoform X1 [K04440; EC 2.7.11.24]
  TP53 (129072290): cellular tumor antigen p53 [K04451]
  EP300 (129077851): histone acetyltransferase p300 [K04498; EC 2.3.1.48]
  CREBBP (129083641): CREB-binding protein isoform X1 [K04498; EC 2.3.1.48]
  HTT (129077491): huntingtin [K04533]
  HIP1 (129083786): huntingtin-interacting protein 1 isoform X1 [K04559]
  STX1A (129083421): syntaxin-1A [K04560]
  SOD2 (129067887): superoxide dismutase [Mn], mitochondrial [K04564; EC 1.15.1.1]
  SOD1 (129074132): superoxide dismutase [Cu-Zn] [K04565; EC 1.15.1.1]
  GRM5 (129072823): metabotropic glutamate receptor 5 isoform X1 [K04604]
  129078244: guanine nucleotide-binding protein G(q) subunit alpha [K04634]
  IFT57 (129073583): intraflagellar transport protein 57 homolog [K04638]
  CLTA (129079422): clathrin light chain A isoform X1 [K04644]
  CLTB (129066712): clathrin light chain B isoform X1 [K04645]
  CLTC (129071566): clathrin heavy chain 1 isoform X1 [K04646]
  HAP1 (129086958): LOW QUALITY PROTEIN: huntingtin-associated protein 1 [K04647]
  DCTN1 (129086806): dynactin subunit 1 isoform X1 [K04648]
  SP1 (129084812): transcription factor Sp1 [K04684]
  CACNA1B (129079505): voltage-dependent N-type calcium channel subunit alpha-1B [K04849]
  ITPR1 (129087685): inositol 1,4,5-trisphosphate receptor type 1 isoform X1 [K04958]
  KCNJ10 (129062382): potassium inwardly-rectifying channel subfamily J member 10 [K05003]
  GRIA1 (129066528): glutamate receptor 1 isoform X1 [K05197]
  GRIA2 (129072576): glutamate receptor 2 isoform X1 [K05198]
  GRIA3 (129073349): glutamate receptor 3 [K05199]
  GRIA4 (129086015): glutamate receptor 4 isoform X1 [K05200]
  GRIN1 (129079149): glutamate receptor ionotropic, NMDA 1 isoform X1 [K05208]
  GRIN2B (129085005): glutamate receptor ionotropic, NMDA 2B [K05210]
  SLC1A2 (129080463): excitatory amino acid transporter 2 isoform X1 [K05613]
  SLC1A3 (129078992): excitatory amino acid transporter 1 [K05614]
  TGM2 (129070705): transglutaminase 2 [K05625; EC 2.3.2.13]
  PLCB2 (129064066): 1-phosphatidylinositol 4,5-bisphosphate phosphodiesterase beta-2 [K05858; EC 3.1.4.11]
  PLCB3 (129068613): 1-phosphatidylinositol 4,5-bisphosphate phosphodiesterase beta-3 [K05858; EC 3.1.4.11]
  PLCB4 (129070855): 1-phosphatidylinositol 4,5-bisphosphate phosphodiesterase beta-4 isoform X1 [K05858; EC 3.1.4.11]
  PLCB1 (129070857): 1-phosphatidylinositol 4,5-bisphosphate phosphodiesterase beta-1 isoform X1 [K05858; EC 3.1.4.11]
  VDAC1 (129066687): voltage-dependent anion-selective channel protein 1 [K05862]
  SLC25A31 (129061237): ADP/ATP translocase 4 [K05863]
  129062855: ADP\/ATP translocase 3-like [K05863]
  129064550: ADP\/ATP translocase 2-like [K05863]
  SLC25A4 (129064887): ADP/ATP translocase 1 [K05863]
  129069951: ADP\/ATP translocase 2-like [K05863]
  SLC25A5 (129076152): ADP/ATP translocase 2 [K05863]
  SLC25A6 (129079754): ADP/ATP translocase 3 [K05863]
  129083503: LOW QUALITY PROTEIN: ADP\/ATP translocase 2-like [K05863]
  129085704: LOW QUALITY PROTEIN: ADP\/ATP translocase 2-like [K05863]
  CREB1 (129080390): cyclic AMP-responsive element-binding protein 1 isoform X1 [K05870]
  HDAC2 (129067712): histone deacetylase 2 [K06067; EC 3.5.1.98]
  HDAC1 (129069270): histone deacetylase 1 [K06067; EC 3.5.1.98]
  ADRM1 (129073845): proteasomal ubiquitin receptor ADRM1 [K06691]
  PSMD9 (129087283): 26S proteasome non-ATPase regulatory subunit 9 [K06693]
  PPARGC1A (129077553): peroxisome proliferator-activated receptor gamma coactivator 1-alpha isoform X1 [K07202]
  MTOR (129075656): serine/threonine-protein kinase mTOR [K07203; EC 2.7.11.1]
  129073196: LOW QUALITY PROTEIN: tubulin alpha chain-like [K07374]
  129080325: tubulin alpha-1D chain [K07374]
  129080327: LOW QUALITY PROTEIN: tubulin alpha-4A chain-like [K07374]
  129080851: tubulin alpha-1A chain-like [K07374]
  TUBA8 (129080992): tubulin alpha-8 chain [K07374]
  TUBA1C (129084868): tubulin alpha-1C chain [K07374]
  129084870: tubulin alpha-1A chain [K07374]
  129084873: tubulin alpha-1B chain [K07374]
  TUBAL3 (129084896): tubulin alpha chain-like 3 [K07374]
  129086316: LOW QUALITY PROTEIN: tubulin alpha-3 chain-like [K07374]
  129086325: tubulin alpha-3 chain [K07374]
  TUBB4A (129061558): tubulin beta-4A chain [K07375]
  TUBB (129067295): tubulin beta chain [K07375]
  TUBB3 (129068170): tubulin beta-3 chain [K07375]
  TUBB1 (129070405): tubulin beta-1 chain [K07375]
  TUBB4B (129079143): tubulin beta-4B chain [K07375]
  TUBB6 (129081661): tubulin beta-6 chain isoform X1 [K07375]
  129085542: LOW QUALITY PROTEIN: tubulin beta-2B chain-like [K07375]
  129085543: LOW QUALITY PROTEIN: tubulin beta-2A chain-like [K07375]
  ULK2 (129068766): serine/threonine-protein kinase ULK2 isoform X1 [K08269; EC 2.7.11.1]
  ATG13 (129081446): autophagy-related protein 13 isoform X1 [K08331]
  PIK3R4 (129088426): phosphoinositide 3-kinase regulatory subunit 4 isoform X1 [K08333; EC 2.7.11.1]
  BECN2 (129072892): beclin-2 [K08334]
  BECN1 (129087026): beclin-1 [K08334]
  PPARG (129088213): peroxisome proliferator-activated receptor gamma isoform X1 [K08530]
  129062822: cytochrome c [K08738]
  129082218: cytochrome c [K08738]
  129083450: cytochrome c [K08738]
  129084433: cytochrome c [K08738]
  ERN1 (129070208): serine/threonine-protein kinase/endoribonuclease IRE1 isoform X1 [K08852; EC 2.7.11.1, 3.1.26.-]
  CREB5 (129063111): cyclic AMP-responsive element-binding protein 5 [K09047]
  CREB3L4 (129062388): LOW QUALITY PROTEIN: cyclic AMP-responsive element-binding protein 3-like protein 4 [K09048]
  CREB3L2 (129062851): cyclic AMP-responsive element-binding protein 3-like protein 2 isoform X1 [K09048]
  CREB3L3 (129078156): cyclic AMP-responsive element-binding protein 3-like protein 3 isoform X1 [K09048]
  CREB3 (129079431): cyclic AMP-responsive element-binding protein 3 isoform X1 [K09048]
  CREB3L1 (129081516): cyclic AMP-responsive element-binding protein 3-like protein 1 [K09048]
  REST (129065532): RE1-silencing transcription factor [K09222]
  PPIF (129069841): peptidyl-prolyl cis-trans isomerase F, mitochondrial [K09565; EC 5.2.1.8]
  BBC3 (129082775): bcl-2-binding component 3 [K10132]
  KIF5C (129061932): kinesin heavy chain [K10396; EC 5.6.1.3]
  KIF5A (129075817): kinesin heavy chain [K10396; EC 5.6.1.3]
  KIF5B (129077757): kinesin-1 heavy chain isoform X1 [K10396; EC 5.6.1.3]
  KLC1 (129066220): kinesin light chain 1 isoform X1 [K10407]
  KLC4 (129067468): kinesin light chain 4 isoform X1 [K10407]
  KLC2 (129068558): kinesin light chain 2 isoform X1 [K10407]
  KLC3 (129082857): kinesin light chain 3 [K10407]
  DNAH12 (129061083): dynein axonemal heavy chain 12 [K10408]
  DNAH11 (129063490): dynein axonemal heavy chain 11 isoform X1 [K10408]
  DNAH7 (129065458): LOW QUALITY PROTEIN: dynein axonemal heavy chain 7 [K10408]
  DNAH8 (129067435): dynein axonemal heavy chain 8 [K10408]
  DNAH9 (129068798): dynein axonemal heavy chain 9 isoform X1 [K10408]
  DNAH2 (129072179): dynein axonemal heavy chain 2 [K10408]
  DNAH14 (129073091): dynein axonemal heavy chain 14 [K10408]
  DNAH6 (129073944): dynein axonemal heavy chain 6 [K10408]
  DNAH5 (129074717): dynein axonemal heavy chain 5 [K10408]
  DNAH3 (129076756): dynein axonemal heavy chain 3 [K10408]
  DNAH17 (129086518): dynein axonemal heavy chain 17 [K10408]
  DNAH10 (129087185): dynein axonemal heavy chain 10 [K10408]
  DNAH1 (129088328): dynein axonemal heavy chain 1 [K10408]
  DNAI1 (129078474): dynein axonemal intermediate chain 1 [K10409]
  DNALI1 (129069062): axonemal dynein light intermediate polypeptide 1 [K10410]
  DNAL1 (129065907): dynein axonemal light chain 1 isoform X1 [K10411]
  DNAL4 (129077931): dynein axonemal light chain 4 [K10412]
  DCTN2 (129075816): dynactin subunit 2 [K10424]
  DCTN3 (129078196): dynactin subunit 3 [K10425]
  129064989: dynactin 4 [K10426]
  DCTN4 (129066541): dynactin subunit 4 isoform X1 [K10426]
  129084713: dynactin 4 [K10426]
  DCTN5 (129076735): dynactin subunit 5 [K10427]
  DCTN6 (129064843): dynactin subunit 6 isoform X1 [K10428]
  129075435: dynactin 6 [K10428]
  SEM1 (129063442): 26S proteasome complex subunit SEM1 [K10881]
  DNAI2 (129086435): dynein axonemal intermediate chain 2 isoform X1 [K11143]
  129063038: NADH dehydrogenase (ubiquinone) 1 beta subcomplex subunit 11 [K11351]
  NDUFB11 (129065242): NADH dehydrogenase [ubiquinone] 1 beta subcomplex subunit 11, mitochondrial [K11351]
  NDUFA12 (129071413): NADH dehydrogenase [ubiquinone] 1 alpha subcomplex subunit 12 [K11352]
  NDUFA13 (129075001): NADH dehydrogenase [ubiquinone] 1 alpha subcomplex subunit 13 [K11353]
  SIN3A (129064243): paired amphipathic helix protein Sin3a [K11644]
  AP2A2 (129068487): AP-2 complex subunit alpha-2 isoform X1 [K11824]
  AP2A1 (129082942): AP-2 complex subunit alpha-1 isoform X1 [K11824]
  129065184: AP-2 complex subunit beta-1 [K11825]
  129066957: AP-2 complex subunit beta-1 [K11825]
  129070826: AP-2 complex subunit beta-1 [K11825]
  AP2B1 (129086551): AP-2 complex subunit beta isoform X1 [K11825]
  AP2M1 (129077058): AP-2 complex subunit mu [K11826]
  AP2S1 (129082772): AP-2 complex subunit sigma [K11827]
  DLG4 (129072307): disks large homolog 4 isoform X1 [K11828]
  RCOR1 (129066214): REST corepressor 1 [K11829]
  TFAM (129069973): transcription factor A, mitochondrial [K11830]
  NRF1 (129063314): nuclear respiratory factor 1 [K11831]
  129067084: voltage-dependent anion channel protein 2 [K15040]
  VDAC2 (129069854): voltage-dependent anion-selective channel protein 2 [K15040]
  129071050: voltage-dependent anion channel protein 2 [K15040]
  VDAC3 (129064788): voltage-dependent anion-selective channel protein 3 isoform X1 [K15041]
  129075491: voltage-dependent anion channel protein 3 [K15041]
  129075707: voltage-dependent anion channel protein 3 [K15041]
  ACTR1A (129077142): alpha-centractin [K16575]
  ACTR1B (129080567): beta-centractin [K16575]
  ACTR10 (129066002): actin-related protein 10 [K16576]
  RB1CC1 (129087922): RB1-inducible coiled-coil protein 1 isoform X1 [K17589]
  ATG14 (129066012): beclin 1-associated autophagy-related key regulator [K17889]
  ATG2B (129065791): autophagy-related protein 2 homolog B isoform X1 [K17906]
  ATG2A (129068593): autophagy-related protein 2 homolog A [K17906]
  WIPI2 (129069262): WD repeat domain phosphoinositide-interacting protein 2 isoform X1 [K17908]
  WIPI1 (129070236): WD repeat domain phosphoinositide-interacting protein 1 [K17908]
  AMBRA1 (129081447): activating molecule in BECN1-regulated autophagy protein 1 isoform X1 [K17985]
  ATG101 (129084586): autophagy-related protein 101 [K19730]
  NRBF2 (129069959): nuclear receptor-binding factor 2 isoform X1 [K21246]
  ULK1 (129087425): serine/threonine-protein kinase ULK1 [K21357; EC 2.7.11.1]

This pathway is Huntington disease - Pteronotus mesoamericanus (Parnell's mustached bat).
KEGG pathway ppam05016
Class: Human Diseases > Neurodegenerative disease

Huntington disease (HD) is an autosomal-dominant neurodegenerative disorder that primarily affects medium spiny striatal neurons (MSN). The symptoms are choreiform, involuntary movements, personality changes and dementia. HD is caused by a CAG repeat expansion in the IT15 gene, which results in a long stretch of polyglutamine (polyQ) close to the amino-terminus of the HD protein huntingtin (Htt). Mutant Htt (mHtt) has effects both in the cytoplasm and in the nucleus. Full-length huntingtin is cleaved by proteases in the cytoplasm, leading to the formation of cytoplasmic and neuritic aggregates. mHtt also alters vesicular transport and recycling, causes cytosolic and mitochondrial Ca2+  overload, triggers endoplasmic reticulum stress through proteasomal dysfunction, and impairs autophagy function, increasing neuronal death susceptibility. N-terminal fragments containing the polyQ strech translocate to the nucleus where they impair transcription and induce neuronal death.
